# Bacterial chemotaxis - Castellaniella defragrans
KEGG pathway cdn02030
Organism: Castellaniella defragrans (Prokaryotes > Bacteria > Betaproteobacteria > Castellaniella)
Derived from the reference map by orthology, which does not show that the pathway is active here.
Class: Cellular Processes > Cell motility

Interactions and regulation (reference wiring, genes placed by orthology)
- BN940_11926 [cheA] activates BN940_11901 [cheY], BN940_11906 [cheB] and BN940_08891 [cheV] by phosphorylation.
- BN940_11906 [cheB] activates and inhibits BN940_06011 [mcp] group (BN940_06011 [mcp], BN940_08866 [mcp], BN940_09671 [mcp], BN940_10096 [mcp], BN940_10526 [mcp], BN940_11636 [mcp], BN940_11641 [mcp], BN940_11891 [mcp], BN940_13781 [mcp], BN940_15371 [mcp], BN940_16116 [mcp], BN940_17271 [mcp], BN940_04826 [tsr], BN940_11796 [tsr], BN940_11916 [tsr]) and BN940_05586 [aer]/BN940_08526 [aer] by demethylation.
- BN940_05586 [aer]/BN940_08526 [aer] activates the complex of BN940_11921 [cheW] + BN940_11926 [cheA].
- BN940_06011 [mcp] group activates the complex of BN940_11921 [cheW] + BN940_11926 [cheA].
- BN940_11901 [cheY] acts indirectly on the complex of BN940_11766 [fliN] + BN940_11761 [fliM] + BN940_11731 [fliG].
- The complex of BN940_11766 [fliN] + BN940_11761 [fliM] + BN940_11731 [fliG] acts indirectly on the complex of BN940_10116 [motA]/BN940_11936 [motA] + BN940_10111 [motB]/BN940_11931 [motB].
- BN940_11911 [cheR] activates and inhibits BN940_06011 [mcp] group and BN940_05586 [aer]/BN940_08526 [aer] by methylation.
- BN940_11896 [cheZ] inhibits BN940_11901 [cheY] by dephosphorylation.
- BN940_11766 [fliN] inhibits BN940_11901 [cheY] by dephosphorylation.
- Dipeptide activates BN940_05846 [dppA].
- Serine activates BN940_04826 [tsr]/BN940_11796 [tsr]/BN940_11916 [tsr].
- BN940_04826 [tsr]/BN940_11796 [tsr]/BN940_11916 [tsr] activates the complex of BN940_11921 [cheW] + BN940_11926 [cheA].

Genes
- BN940_06011: Methyl-accepting chemotaxis protein I (serine chemoreceptor protein) [K03406]
- BN940_08866: Methyl-accepting chemotaxis protein I [K03406]
- BN940_09671: Methyl-accepting chemotaxis protein I [K03406]
- BN940_10096: Methyl-accepting chemotaxis protein I [K03406]
- BN940_10526: Methyl-accepting chemotaxis protein I [K03406]
- BN940_11636: Methyl-accepting chemotaxis protein I (serine chemoreceptor protein) [K03406]
- BN940_11641: methyl-accepting chemotaxis protein [K03406]
- BN940_11891: methyl-accepting chemotaxis sensory transducer [K03406]
- BN940_13781: Methyl-accepting chemotaxis protein I [K03406]
- BN940_15371: Methyl-accepting chemotaxis protein I [K03406]
- BN940_16116: Methyl-accepting chemotaxis protein I [K03406]
- BN940_17271: Methyl-accepting chemotaxis protein I (serine chemoreceptor protein) [K03406]
- BN940_04826: Methyl-accepting chemotaxis protein I [K05874]
- BN940_11796: Methyl-accepting chemotaxis protein I (serine chemoreceptor protein) [K05874]
- BN940_11916: Methyl-accepting chemotaxis protein I [K05874]
- BN940_05586: Aerotaxis sensor receptor protein [K03776]
- BN940_08526: Methyl-accepting chemotaxis protein I (serine chemoreceptor protein) [K03776]
- BN940_05846: Dipeptide-binding ABC transporter, periplasmic substrate-binding component [K12368]
- BN940_11926: Signal transduction histidine kinase CheA [K03407; EC 2.7.13.3]
- BN940_11921: regulator of CheA protein CheW [K03408]
- BN940_11901: Chemotaxis regulator-transmits chemoreceptor signals to flagelllar motor components CheY [K03413]
- BN940_11896: Chemotaxis response-phosphatase CheZ [K03414]
- BN940_11906: Chemotaxis response regulator protein-glutamate methylesterase CheB [K03412; EC 3.1.1.61, 3.5.1.44]
- BN940_08891: Chemotaxis protein CheV [K03415]
- BN940_11911: Chemotaxis protein methyltransferase CheR [K00575; EC 2.1.1.80]
- BN940_11731: Flagellar motor switch protein FliG [K02410]
- BN940_11761: Flagellar motor switch protein FliM [K02416]
- BN940_11766: Flagellar motor switch protein FliN [K02417]
- BN940_10116: Flagellar motor rotation protein MotA [K02556]
- BN940_11936: Flagellar motor rotation protein MotA [K02556]
- BN940_10111: Flagellar motor rotation protein MotB [K02557]
- BN940_11931: Flagellar motor rotation protein MotB [K02557]
